Organism: Quercus lobata
Source: MapMan bin assignment (PLAZA 5.0)

Genes assigned to this bin (16):
- LOC115961523 (organic cation/carnitine transporter 3-like)
- LOC115986201 (organic cation/carnitine transporter 2-like)
- LOC115986202 (organic cation/carnitine transporter 2-like)
- LOC115987167 (organic cation/carnitine transporter 3-like)
- LOC115987168 (organic cation/carnitine transporter 3-like)
- LOC115987311 (organic cation/carnitine transporter 3-like)
- NIAP (Major facilitator superfamily protein)
- OCT4 (organic cation/carnitine transporter4)
- QL04p094121
- QL04p094135
- QL04p094316
- QL04p094361
- QL04p094449
- QL09p028448
- QL11p005787
- QL11p006481

MapMan bin: Solute transport > carrier-mediated transport > MFS superfamily > OCT family > organic cation transporter (OCT)
Identifier: 24.2.2.3.2
Parent bin: Solute transport > carrier-mediated transport > MFS superfamily > OCT family
